# Vesicle trafficking > retrograde trafficking > vesicle tethering > DSL1 tethering complex > component MIP1

Organism: Lotus japonicus
Source: MapMan bin assignment (MapMan store resource 543)

Genes assigned to this bin (1):
- lotjagi1g1v0068400

Identifier: 22.2.3.2.2
Parent bin: Vesicle trafficking > retrograde trafficking > vesicle tethering > DSL1 tethering complex
